One subsystem of EMBL GEMs Porphyrobacter dokdonensis DSW 74, a genome-scale metabolic model of Porphyrobacter dokdonensis DSW 74: 63 reactions and 3 genes.
The model file names no subsystems; reactions are grouped by the subsystem or pathway that their identifiers have in BiGG, VMH, KEGG or MetaCyc, so a group may be only a fragment of its pathway.

1. LalaDgluMdap (tripeptide) transport via diffusion (extracellular to periplasm)
   L-alanine-D-glutamate-meso-2,6-diaminoheptanedioate [extracellular space] <-> L-alanine-D-glutamate-meso-2,6-diaminoheptanedioate [periplasm]

2. LalaDgluMdapDala (pentapeptide) transport via diffusion (extracellular to periplasm)
   L-alanine-D-glutamate-meso-2,6-diaminoheptanedioate-D-alanine [extracellular space] <-> L-alanine-D-glutamate-meso-2,6-diaminoheptanedioate-D-alanine [periplasm]

3. Acetate transport via diffusion (extracellular to periplasm)
   Acetate [extracellular space] <-> Acetate [periplasm]
   Genes: WP_068864773.1

4. GlcNAc-anhMurNAc transport via diffusion (extracellular to periplasm)
   N-Acetyl-D-glucosamine(anhydrous)N-Acetylmuramic acid [extracellular space] <-> N-Acetyl-D-glucosamine(anhydrous)N-Acetylmuramic acid [periplasm]

5. L-asparagine transport via diffusion (extracellular to periplasm)
   L-Asparagine [extracellular space] <-> L-Asparagine [periplasm]

6. L-aspartate transport via diffusion (extracellular to periplasm)
   L-Aspartate [extracellular space] <-> L-Aspartate [periplasm]

7. Butyrate transport via diffusion (extracellular to periplasm)
   Butyrate (n-C4:0) [extracellular space] <-> Butyrate (n-C4:0) [periplasm]
   Genes: WP_068864773.1

8. Calcium (Ca+2) transport via diffusion (extracellular to periplasm), EC 3.6.3.8
   Calcium [extracellular space] <-> Calcium [periplasm]
   Genes: WP_068864773.1

9. Cadmium (Cd+2) transport via diffusion (extracellular to periplasm)
   Cadmium [extracellular space] <-> Cadmium [periplasm]
   Genes: WP_068864773.1

10. Choline transport via diffusion (extracellular to periplasm)
   Choline [extracellular space] <-> Choline [periplasm]

11. Chloride (Cl-1) transport via diffusion (extracellular to periplasm)
   Chloride [extracellular space] <-> Chloride [periplasm]
   Genes: WP_068864773.1

12. CO2 transport via diffusion (extracellular to periplasm)
   CO2 [extracellular space] <-> CO2 [periplasm]
   Genes: WP_068864773.1

13. Cobalt (Co+2) transport via diffusion (extracellular to periplasm)
   Co2+ [extracellular space] <-> Co2+ [periplasm]
   Genes: WP_068864773.1

14. Copper (Cu+2) transport via diffusion (extracellular to periplasm)
   Cu2+ [extracellular space] <-> Cu2+ [periplasm]
   Genes: WP_068864773.1

15. D-Alanine transport via diffusion (extracellular to periplasm)
   D-Alanine [extracellular space] <-> D-Alanine [periplasm]

16. Decanoate transport via diffusion (extracellular to periplasm)
   Decanoate (n-C10:0) [extracellular space] <-> Decanoate (n-C10:0) [periplasm]

17. Ethanol transport via diffusion (extracellular to periplasm)
   Ethanol [extracellular space] <-> Ethanol [periplasm]
   Genes: WP_068864773.1

18. Iron (II) transport via diffusion (extracellular to periplasm)
   Fe2+ [extracellular space] <-> Fe2+ [periplasm]
   Genes: WP_068864773.1

19. Iron (III) transport via diffusion (extracellular to periplasm)
   Fe3+ [extracellular space] <-> Fe3+ [periplasm]
   Genes: WP_068864773.1

20. Formamide transport via diffusion extracellular to periplasm
   Formamide [extracellular space] <-> Formamide [periplasm]

21. Formate transport via diffusion (extracellular to periplasm)
   Formate [extracellular space] <-> Formate [periplasm]
   Genes: WP_068864773.1

22. Fumarate transport via diffusion (extracellular to periplasm)
   Fumarate [extracellular space] <-> Fumarate [periplasm]

23. D-galactose transport via diffusion (extracellular to periplasm)
   D-Galactose [extracellular space] <-> D-Galactose [periplasm]

24. D-galacturonate transport via diffusion (extracellular to periplasm)
   D-Galacturonate [extracellular space] <-> D-Galacturonate [periplasm]
   Genes: WP_068864773.1

25. D-gluconate transport via diffusion (extracellular to periplasm)
   D-Gluconate [extracellular space] <-> D-Gluconate [periplasm]

26. D-glucuronat transport via diffusion (extracellular to periplasm)
   D-Glucuronate [extracellular space] <-> D-Glucuronate [periplasm]
   Genes: WP_068864773.1

27. Glycerol transport via diffusion (extracellular to periplasm)
   Glycerol [extracellular space] <-> Glycerol [periplasm]
   Genes: WP_068864773.1

28. H2O transport via diffusion (extracellular to periplasm)
   H2O [extracellular space] <-> H2O [periplasm]
   Genes: WP_068862273.1 or WP_068864773.1 or WP_084440101.1 (can also be spontaneous)

29. H2s transport via diffusion (extracellular to periplasm)
   Hydrogen sulfide [extracellular space] <-> Hydrogen sulfide [periplasm]

30. Hydrogen transport via diffusion (extracellular to periplasm)
   H2 [extracellular space] <-> H2 [periplasm]
   Genes: WP_068864773.1

31. Proton transport via diffusion (extracellular to periplasm)
   H+ [extracellular space] <-> H+ [periplasm]
   Genes: WP_068864773.1

32. Hypoxanthine transport via diffusion (extracellular to periplasm)
   Hypoxanthine [extracellular space] <-> Hypoxanthine [periplasm]
   Genes: WP_068864773.1

33. L-isoleucine transport via diffusion (extracellular to periplasm)
   L-Isoleucine [extracellular space] <-> L-Isoleucine [periplasm]
   Genes: WP_068864773.1

34. Inositol transport via diffusion (extracellular to periplasm)
   Myo-Inositol [extracellular space] <-> Myo-Inositol [periplasm]

35. Potassium transport via diffusion (extracellular to periplasm)
   Potassium [extracellular space] <-> Potassium [periplasm]
   Genes: WP_068864773.1

36. Lactose transport via diffusion (extracellular to periplasm)
   Lactose [extracellular space] <-> Lactose [periplasm]

37. L-leucine transport via diffusion (extracellular to periplasm)
   L-Leucine [extracellular space] <-> L-Leucine [periplasm]
   Genes: WP_068864773.1

38. D-Malate transport via diffusion (extracellular to periplasm)
   D-Malate [extracellular space] <-> D-Malate [periplasm]

39. Methanol transport via diffusion (extracellular to periplasm)
   Methanol [extracellular space] <-> Methanol [periplasm]
   Genes: WP_068864773.1

40. Magnesium (Mg+2) transport via diffusion (extracellular to periplasm)
   Magnesium [extracellular space] <-> Magnesium [periplasm]
   Genes: WP_068864773.1

41. Manganese (Mn+2) transport via diffusion (extracellular to periplasm)
   Mn2+ [extracellular space] <-> Mn2+ [periplasm]
   Genes: WP_068864773.1

42. Molybdate transport via diffusion (extracellular to periplasm)
   Molybdate [extracellular space] <-> Molybdate [periplasm]
   Genes: WP_068864773.1

43. Sodium transport via diffusion (extracellular to periplasm)
   Sodium [extracellular space] <-> Sodium [periplasm]
   Genes: WP_068864773.1

44. Ammonia transport via diffusion (extracellular to periplasm)
   Ammonium [extracellular space] <-> Ammonium [periplasm]
   Genes: WP_068864773.1 (can also be spontaneous)

45. Nickel transport via diffusion (extracellular to periplasm)
   Nickel [extracellular space] <-> Nickel [periplasm]
   Genes: WP_068864773.1

46. Nitrite transport via diffusion (extracellular to periplasm)
   Nitrite [extracellular space] <-> Nitrite [periplasm]
   Genes: WP_068864773.1

47. Nitrate transport via diffusion (extracellular to periplasm)
   Nitrate [extracellular space] <-> Nitrate [periplasm]
   Genes: WP_068864773.1

48. Oxaloacetate transport via diffusion extracellular to periplasm, EC 5.3.2.2
   Oxaloacetate [extracellular space] <-> Oxaloacetate [periplasm]

49. Octanoate transport via diffusion (extracellular to periplasm)
   Octanoate (n-C8:0) [extracellular space] <-> Octanoate (n-C8:0) [periplasm]

50. Orotate transport via diffusion (extracellular to periplasm)
   Orotate [extracellular space] <-> Orotate [periplasm]

51. Phosphate transport via diffusion (extracellular to periplasm)
   Phosphate [extracellular space] <-> Phosphate [periplasm]
   Genes: WP_068864773.1

52. Propionate transport via diffusion
   Propionate (n-C3:0) [extracellular space] <-> Propionate (n-C3:0) [periplasm]
   Genes: WP_068864773.1

53. L-Prolinylglycine transport via diffusion (extracellular to periplasm)
   L-Prolinylglycine [extracellular space] <-> L-Prolinylglycine [periplasm]

54. Putrescine transport via diffusion (extracellular to periplasm)
   Putrescine [extracellular space] <-> Putrescine [periplasm]

55. Pyruvate transport via diffusion (extracellular to periplasm)
   Pyruvate [extracellular space] <-> Pyruvate [periplasm]
   Genes: WP_068864773.1

56. Sulfite transport via diffusion (extracellular to periplasm)
   Sulfite [extracellular space] <-> Sulfite [periplasm]
   Genes: WP_068864773.1

57. Sulfate transport via diffusion (extracellular to periplasm)
   Sulfate [extracellular space] <-> Sulfate [periplasm]
   Genes: WP_068864773.1

58. Succinate transport via diffusion (extracellular to periplasm)
   Succinate [extracellular space] <-> Succinate [periplasm]

59. Taurine transport via diffusion (extracellular to periplasm)
   Taurine [extracellular space] <-> Taurine [periplasm]
   Genes: WP_068864773.1

60. L-threonine transport via diffusion (extracellular to periplasm)
   L-Threonine [extracellular space] <-> L-Threonine [periplasm]

61. Thiosulfate transport via diffusion (extracellular to periplasm)
   Thiosulfate [extracellular space] <-> Thiosulfate [periplasm]
   Genes: WP_068864773.1

62. L-valine transport via diffusion (extracellular to periplasm)
   L-Valine [extracellular space] <-> L-Valine [periplasm]
   Genes: WP_068864773.1

63. Zinc (Zn+2) transport via diffusion (extracellular to periplasm)
   Zinc [extracellular space] <-> Zinc [periplasm]
   Genes: WP_068864773.1

Subsystem: Transport, Outer Membrane Porin